Lelliottia_amnigena_S22_bc22__testmultiplegenomes_RAST_fbamodel_SEED_model (TheMEMOLab/SalmonMicrobialGenomeAtlas_SMGA): Peptidoglycan biosynthesis
Organism: Lelliottia amnigena
7 reactions and 5 genes.
The model file names no subsystems; reactions are grouped by the subsystem or pathway that their identifiers have in BiGG, VMH, KEGG or MetaCyc, so a group may be only a fragment of its pathway.

reaction | equation | compartment | EC | gene rule | PMID
UDP-N-acetylmuramoyl-L-alanyl-D-glutamyl-L-lysine:alanyl-D-alanine | ATP + Ala-Ala + UDP-N-acetylmuramoyl-L-alanyl-gamma-D-glutamyl-L-lysine -> ADP + Phosphate + H+ + UDPMurAc(oyl-L-Ala-D-gamma-Glu-L-Lys-D-Ala-D-Ala) | cytosol_0 | 6.3.2.10 | Lelliottia_amnigena_S22_bc22__testmultiplegenomes.RAST.CDS.1616 | -
UDPMurAcoyl L Ala D gamma Glu L Lys D Ala D Ala undecaprenyl phosphate phospho N acetylmuramoyl pentapeptide transferase | Undecaprenylphosphate + UDPMurAc(oyl-L-Ala-D-gamma-Glu-L-Lys-D-Ala-D-Ala) <-> UMP + MurAc(oyl-L-Ala-D-gamma-Glu-L-Lys-D-Ala-D-Ala)-diphospho- undecaprenol | cytosol_0 | 2.7.8.13 | Lelliottia_amnigena_S22_bc22__testmultiplegenomes.RAST.CDS.1615 | -
UDP N acetylmuramoyl L alanyl gamma D glutamyl meso 2 6 diaminopimeloyl D alanyl D alanine undecaprenyl phosphate phospho N acetylmuramoyl pentapeptide transferase | Undecaprenylphosphate + UDP-N-acetylmuramoyl-L-alanyl-D-glutamyl-6-carboxy-L-lysyl-D-alanyl- D-alanine <-> UMP + Undecaprenyl-diphospho-N-acetylmuramoyl-L-alanyl-D-glutamyl-meso-2-6-diaminopimeloyl-D-alanyl-D-alanine | cytosol_0 | 2.7.8.13 | Lelliottia_amnigena_S22_bc22__testmultiplegenomes.RAST.CDS.1615 | -
UDP N acetyl D glucosamine undecaprenyl diphospho N acetylmuramoyl L alanyl gamma D glutamyl meso 2 6 diaminopimeloyl D alanyl D alanine 4 beta N acetylglucosaminlytransferase | UDP-N-acetylglucosamine + Undecaprenyl-diphospho-N-acetylmuramoyl-L-alanyl-D-glutamyl-meso-2-6-diaminopimeloyl-D-alanyl-D-alanine <-> UDP + Undecaprenyl-diphospho-N-acetylmuramoyl--N-acetylglucosamine-L-ala-D-glu-meso-2-6-diaminopimeloyl-D-ala-D-ala | cytosol_0 | 2.4.1.227 | Lelliottia_amnigena_S22_bc22__testmultiplegenomes.RAST.CDS.1611 | -
UDP N acetyl D glucosamine N acetyl alpha D muramyloyl L Ala gamma D Glu L Lys D Ala D Ala diphosphoundecaprenol 4 beta N acetylglucosaminlytransferase | UDP-N-acetylglucosamine + MurAc(oyl-L-Ala-D-gamma-Glu-L-Lys-D-Ala-D-Ala)-diphospho- undecaprenol <-> UDP + Undecaprenyl-diphospho-N-acetylmuramoyl-(N-acetylglucosamine)-L-alanyl-gamma-D-glutamyl-L-lysyl-D-alanyl-D-alanine | cytosol_0 | 2.4.1.227 | Lelliottia_amnigena_S22_bc22__testmultiplegenomes.RAST.CDS.1611 | -
Undecaprenyl diphospho N acetylmuramoyl N acetylglucosamine L alanyl gamma D glutamyl L lysyl D alanyl D alanine ammonia ligase ADP forming | ATP + NH3 + Undecaprenyl-diphospho-N-acetylmuramoyl-(N-acetylglucosamine)-L-alanyl-gamma-D-glutamyl-L-lysyl-D-alanyl-D-alanine -> ADP + Phosphate + H+ + Undecaprenyl-diphospho-N-acetylmuramoyl-(N-acetylglucosamine)-L-alanyl-D-isoglutaminyl-L-lysyl-D-alanyl-D-alanine | cytosol_0 | 6.3.5.- | Lelliottia_amnigena_S22_bc22__testmultiplegenomes.RAST.CDS.2422 | -
Undecaprenyl-diphosphate phosphohydrolase | H2O + Bactoprenyl diphosphate -> Phosphate + 2 H+ + Undecaprenylphosphate | cytosol_0 | 3.6.1.27 | Lelliottia_amnigena_S22_bc22__testmultiplegenomes.RAST.CDS.3110 | -

Genes: Lelliottia_amnigena_S22_bc22__testmultiplegenomes.RAST.CDS.1611, Lelliottia_amnigena_S22_bc22__testmultiplegenomes.RAST.CDS.1615, Lelliottia_amnigena_S22_bc22__testmultiplegenomes.RAST.CDS.2422, Lelliottia_amnigena_S22_bc22__testmultiplegenomes.RAST.CDS.1616, Lelliottia_amnigena_S22_bc22__testmultiplegenomes.RAST.CDS.3110